A KEGG organism pathway
Organism: Clostridium botulinum B1 Okra (Prokaryotes > Bacteria > Clostridia > Clostridium)
The steps and any description are KEGG's general ones. This genome's genes are matched to them by orthology.

Reactions:
- L-Tyrosine <=> 3-(4-Hydroxyphenyl)pyruvate. L-Tyrosine + 2-Oxoglutarate <=> 3-(4-Hydroxyphenyl)pyruvate + L-Glutamate (R00734, EC 2.6.1.1, 2.6.1.9). Catalysed by aspartate aminotransferase: aspB (CLD_2242), aspB (CLD_2836); histidinol-phosphate aminotransferase: hisC (CLD_2981); aspartate aminotransferase: CLD_3552.
- Tyramine => 4-Hydroxyphenylacetaldehyde. Tyramine + H2O + Oxygen <=> 4-Hydroxyphenylacetaldehyde + Ammonia + Hydrogen peroxide (R02382, EC 1.4.3.4). Catalysed by monoamine oxidase: CLD_3371.
- Dopamine => 3,4-Dihydroxyphenylacetaldehyde. Dopamine + H2O + Oxygen <=> 3,4-Dihydroxyphenylacetaldehyde + Ammonia + Hydrogen peroxide (R04300, EC 1.4.3.4). Catalysed by monoamine oxidase: CLD_3371.
- 3-Methoxytyramine => 3-Methoxy-4-hydroxyphenylacetaldehyde. 3-Methoxytyramine + H2O + Oxygen <=> 3-Methoxy-4-hydroxyphenylacetaldehyde + Hydrogen peroxide + Ammonia (R04890, EC 1.4.3.4). Catalysed by monoamine oxidase: CLD_3371.
- L-Noradrenaline => 3,4-Dihydroxymandelaldehyde. L-Noradrenaline + H2O + Oxygen <=> 3,4-Dihydroxymandelaldehyde + Ammonia + Hydrogen peroxide (R02532, EC 1.4.3.4). Catalysed by monoamine oxidase: CLD_3371.
- L-Normetanephrine => 3-Methoxy-4-hydroxyphenylglycolaldehyde. L-Normetanephrine + H2O + Oxygen <=> 3-Methoxy-4-hydroxyphenylglycolaldehyde + Ammonia + Hydrogen peroxide (R04893, EC 1.4.3.4). Catalysed by monoamine oxidase: CLD_3371.
- L-Adrenaline => 3,4-Dihydroxymandelaldehyde. L-Adrenaline + H2O + Oxygen <=> 3,4-Dihydroxymandelaldehyde + Methylamine + Hydrogen peroxide (R02919, EC 1.4.3.4). Catalysed by monoamine oxidase: CLD_3371.
- L-Metanephrine => 3-Methoxy-4-hydroxyphenylglycolaldehyde. L-Metanephrine + H2O + Oxygen <=> 3-Methoxy-4-hydroxyphenylglycolaldehyde + Hydrogen peroxide + Methylamine (R04894, EC 1.4.3.4). Catalysed by monoamine oxidase: CLD_3371.
- (R)-3-(4-Hydroxyphenyl)lactate <=> 3-(4-Hydroxyphenyl)pyruvate. (R)-3-(4-Hydroxyphenyl)lactate + NAD+ <=> 3-(4-Hydroxyphenyl)pyruvate + NADH + H+ (R03337, EC 1.1.1.110). Catalysed by aromatic 2-oxoacid reductase: CLD_1239.
- 3,4-Dihydroxyphenylethyleneglycol <=> 3,4-Dihydroxymandelaldehyde. 3,4-Dihydroxyphenylethyleneglycol + NAD+ <=> 3,4-Dihydroxymandelaldehyde + NADH + H+ (R04880, EC 1.1.1.1). Catalysed by acetaldehyde dehydrogenase / alcohol dehydrogenase: adhE (CLD_0407).

The pathway described above: Tyrosine metabolism - Clostridium botulinum B1 Okra
KEGG pathway cbb00350
Class: Metabolism > Amino acid metabolism
